Tetrahydrobiopterin biosynthesis in Rhynchophorus ferrugineus

Class: Cofactor biosynthesis. Proteins placed by automatic annotation (unreviewed entries).

Other members. Genes: GWI33_023262 (A0A834IP42)
